Lipoprotein biosynthesis (signal peptide cleavage) in Sphingomonas changnyeongensis

Class: Protein modification. Proteins placed by automatic annotation (unreviewed entries).

Other members. Genes: lspA (GVO57_01195, A0A7Z2NU20)
